L-methionine biosynthesis via de novo pathway in Gelidibacter salicanalis

Class: Amino-acid biosynthesis. Proteins placed by automatic annotation (unreviewed entries).

Sub-pathway: L-homocysteine from O-succinyl-L-homoserine
Step 1 of 1. Genes: metZ (ES711_12790, A0A5C7AJV8)
  O-succinyl-L-homoserine + hydrogen sulfide = L-homocysteine + succinate [RHEA:27826]

Sub-pathway: L-homoserine from L-aspartate
Step 1 of 3: aspartate kinase (EC 2.7.2.4). Genes: ES711_06985 (A0A5C7AI45), ES711_06680 (A0A5C7AII1)
  L-aspartate + ATP = 4-phospho-L-aspartate + ADP [RHEA:23776]
Step 1 of 3: aspartate kinase (EC 2.7.2.4); homoserine dehydrogenase (EC 1.1.1.3). Genes: thrA (ES711_14065, A0A5C7AAZ2), thrA (ES711_12785, A0A5C7AHC2)
  L-aspartate + ATP = 4-phospho-L-aspartate + ADP [RHEA:23776]
  L-homoserine + NAD(+) = L-aspartate 4-semialdehyde + NADH + H(+) [RHEA:15757]
  L-homoserine + NADP(+) = L-aspartate 4-semialdehyde + NADPH + H(+) [RHEA:15761]
Step 2 of 3: aspartate-semialdehyde dehydrogenase (EC 1.2.1.11). Genes: asd (ES711_07320, A0A5C7AKG7)
  L-aspartate 4-semialdehyde + phosphate + NADP(+) = 4-phospho-L-aspartate + NADPH + H(+) [RHEA:24284]

Sub-pathway: L-methionine from L-homocysteine (MetH route)
Step 1 of 1: methionine synthase (EC 2.1.1.13). Genes: metH (ES711_12855, A0A5C7AJP1)
  (6S)-5-methyl-5,6,7,8-tetrahydrofolate + L-homocysteine = (6S)-5,6,7,8-tetrahydrofolate + L-methionine [RHEA:11172]
